L-isoleucine biosynthesis in Amycolatopsis sacchari

Class: Amino-acid biosynthesis. Proteins placed by automatic annotation (unreviewed entries).

Sub-pathway: 2-oxobutanoate from L-threonine
Step 1 of 1: threonine ammonia-lyase (EC 4.3.1.19). Genes: ilvA (SAMN05421835_10567, A0A1I3QYK1)
  L-threonine = 2-oxobutanoate + NH4(+) [RHEA:22108]

Sub-pathway: 2-oxobutanoate from pyruvate
Step 1 of 3: (R)-citramalate synthase (EC 2.3.3.21). Genes: SAMN05421835_13118 (A0A1I4BZI5)
  pyruvate + acetyl-CoA + H2O = (3R)-citramalate + CoA + H(+) [RHEA:19045]

Sub-pathway: L-isoleucine from 2-oxobutanoate
Step 1 of 4: acetolactate synthase (EC 2.2.1.6). Genes: SAMN05421835_13111 (A0A1I4BY97), SAMN05421835_13112 (A0A1I4BZQ4)
  2 pyruvate + H(+) = (2S)-2-acetolactate + CO2 [RHEA:25249]
Step 2 of 4: ketol-acid reductoisomerase (NADP(+)) (EC 1.1.1.86); ketol-acid reductoisomerase [NAD(P)(+)] (EC 1.1.1.383). Genes: ilvC (SAMN05421835_13113, A0A1I4BYD6)
  (2R)-2,3-dihydroxy-3-methylbutanoate + NADP(+) = (2S)-2-acetolactate + NADPH + H(+) [RHEA:22068]
  (2R,3R)-2,3-dihydroxy-3-methylpentanoate + NADP(+) = (S)-2-ethyl-2-hydroxy-3-oxobutanoate + NADPH + H(+) [RHEA:13493]
Step 3 of 4: dihydroxy-acid dehydratase (EC 4.2.1.9). Genes: ilvD (SAMN05421835_12530, A0A1I4AST5)
  (2R)-2,3-dihydroxy-3-methylbutanoate = 3-methyl-2-oxobutanoate + H2O [RHEA:24809]
  (2R,3R)-2,3-dihydroxy-3-methylpentanoate = (S)-3-methyl-2-oxopentanoate + H2O [RHEA:27694]
Step 3 of 4: dihydroxy-acid dehydratase (EC 4.2.1.9). Genes: ilvD (SAMN05421835_1314, A0A1I4BXV7)
  (2R,3R)-2,3-dihydroxy-3-methylpentanoate = (S)-3-methyl-2-oxopentanoate + H2O [RHEA:27694]
  (2R)-2,3-dihydroxy-3-methylbutanoate = 3-methyl-2-oxobutanoate + H2O [RHEA:24809]
Step 4 of 4: branched-chain-amino-acid transaminase (EC 2.6.1.42). Genes: SAMN05421835_1029 (A0A1I3LQW4)
  L-leucine + 2-oxoglutarate = 4-methyl-2-oxopentanoate + L-glutamate [RHEA:18321]
  L-isoleucine + 2-oxoglutarate = (S)-3-methyl-2-oxopentanoate + L-glutamate [RHEA:24801]
  L-valine + 2-oxoglutarate = 3-methyl-2-oxobutanoate + L-glutamate [RHEA:24813]

Not placed at a step:
Other members. Genes: SAMN05421835_1437 (A0A1I4D7X6)
